# acebutolol pharmacodynamics pathway

Organism: Sus scrofa
Source: Rat Genome Database Pathway Ontology annotations
Evidence codes: ISO sequence orthology

The pathway of acebutolol-target interaction and of the biochemical or physiological responses to drug. The drug is a selective antagonist of beta adrenergic type 1 receptor. Genetic variations can cause differences in the response of the organism to the drug.

Genes annotated directly: ISO from SMPDB (60):
TNNC1, ABCC9, TNNC2, ATP1B1, ATP1B3, TNNT3, TNNI2, KCNA5, KCNK1, TNNI3, CALM1, KCNIP2, TPM2, TNNT2, MYLK, RYR2, ADRB1, ATP2A2, ITPR1, DLG1, ATP1A2, ATP1A4, KCNJ5, CACNA1H, KCNH2,
CHRM2, AGTR1, FXYD2, KCND3, CACNA1G, KCNE2, KCNJ11, TNNT1, CACNB1, SNTB1, ATP1B2, KCNJ8, CACNA1C, ABCC8, PRKACA, ATP1A3, KCNE1, CACNA2D2, SCN5A, SLC8A1, PLCB1, TPM1, KCNJ2, PRKAR1A, SNTA1,
PLN, KCNJ3, SNTB2, ATP1A1, KCNJ4, ATP1B4, HCN4, TNNI1, ALG10, KCNQ1

Identifier: PW:0002171
Parent terms: is a acebutolol drug pathway
